A KEGG organism pathway
Organism: Bacteriovorax stolpii (Prokaryotes > Bacteria > Bdellovibrionota > Bacteriovorax)
Genes are placed on KEGG's reference pathway by orthology. The organism may not use every step.

Reaction sequence 1
1. Sedoheptulose 7-phosphate <=> D-glycero-beta-D-manno-Heptose 7-phosphate (R05645, EC 5.3.1.28). Catalysed by D-sedoheptulose 7-phosphate isomerase: gmhA (C0V70_01385).
2. D-glycero-beta-D-manno-Heptose 7-phosphate => D-glycero-beta-D-manno-Heptose 1,7-bisphosphate. ATP + D-glycero-beta-D-manno-Heptose 7-phosphate <=> ADP + D-glycero-beta-D-manno-Heptose 1,7-bisphosphate (R05646, EC 2.7.1.167). Catalysed by D-glycero-beta-D-manno-heptose-7-phosphate kinase: C0V70_10660.
3. D-glycero-beta-D-manno-Heptose 1,7-bisphosphate => D-glycero-beta-D-manno-Heptose 1-phosphate. D-glycero-beta-D-manno-Heptose 1,7-bisphosphate + H2O <=> D-glycero-beta-D-manno-Heptose 1-phosphate + Orthophosphate (R05647, EC 3.1.3.82). Catalysed by D-glycero-D-manno-heptose 1,7-bisphosphate phosphatase: C0V70_08895.
4. D-glycero-beta-D-manno-Heptose 1-phosphate => ADP-D-glycero-beta-D-manno-heptose. ATP + D-glycero-beta-D-manno-Heptose 1-phosphate <=> Diphosphate + ADP-D-glycero-beta-D-manno-heptose (R05644, EC 2.7.7.70). Catalysed by D-glycero-beta-D-manno-heptose 1-phosphate adenylyltransferase: rfaE2 (C0V70_00450).
5. ADP-D-glycero-beta-D-manno-heptose <=> ADP-L-glycero-beta-D-manno-heptose (R05176, EC 5.1.3.20). Catalysed by ADP-L-glycero-D-manno-heptose 6-epimerase: rfaD (C0V70_11720).

Reaction sequence 2
1. D-Ribulose 5-phosphate <=> D-Arabinose 5-phosphate. D-Arabinose 5-phosphate <=> D-Ribulose 5-phosphate (R01530, EC 5.3.1.13). Catalysed by arabinose-5-phosphate isomerase: C0V70_03035.
2. D-Arabinose 5-phosphate => 3-Deoxy-D-manno-octulosonate 8-phosphate. 3-Deoxy-D-manno-octulosonate 8-phosphate + Orthophosphate <=> Phosphoenolpyruvate + D-Arabinose 5-phosphate + H2O (R03254, EC 2.5.1.55). Catalysed by 2-dehydro-3-deoxyphosphooctonate aldolase (KDO 8-P synthase): C0V70_06925.
3. 3-Deoxy-D-manno-octulosonate 8-phosphate => 3-Deoxy-D-manno-octulosonate. 3-Deoxy-D-manno-octulosonate 8-phosphate + H2O <=> 3-Deoxy-D-manno-octulosonate + Orthophosphate (R03350, EC 3.1.3.45). Catalysed by 3-deoxy-D-manno-octulosonate 8-phosphate phosphatase (KDO 8-P phosphatase): C0V70_06930.
4. 3-Deoxy-D-manno-octulosonate => CMP-3-deoxy-D-manno-octulosonate. CTP + 3-Deoxy-D-manno-octulosonate <=> Diphosphate + CMP-3-deoxy-D-manno-octulosonate (R03351, EC 2.7.7.38). Catalysed by 3-deoxy-manno-octulosonate cytidylyltransferase (CMP-KDO synthetase): kdsB (C0V70_06915).

Reaction sequence 3 (genes listed for only part of it)
1. Sedoheptulose 7-phosphate <=> D-glycero-alpha-D-manno-Heptose 7-phosphate (R09769, EC 5.3.1.28). Catalysed by D-sedoheptulose 7-phosphate isomerase: gmhA.
2. D-glycero-alpha-D-manno-Heptose 7-phosphate => D-glycero-alpha-D-manno-Heptose 1,7-bisphosphate. D-glycero-alpha-D-manno-Heptose 7-phosphate + ATP <=> D-glycero-alpha-D-manno-Heptose 1,7-bisphosphate + ADP (R09770, EC 2.7.1.168). Catalysed by D-glycero-alpha-D-manno-heptose-7-phosphate kinase: C0V70_03945.
3. D-glycero-alpha-D-manno-Heptose 1,7-bisphosphate => D-glycero-alpha-D-manno-Heptose 1-phosphate. D-glycero-alpha-D-manno-Heptose 1,7-bisphosphate + H2O <=> D-glycero-alpha-D-manno-Heptose 1-phosphate + Orthophosphate (R09771, EC 3.1.3.83). Catalysed by D-glycero-D-manno-heptose 1,7-bisphosphate phosphatase: C0V70_08895.
4. D-glycero-alpha-D-manno-Heptose 1-phosphate => GDP-D-glycero-alpha-D-manno-heptose. Reaction R09772. No gene is listed for this step.

Reaction sequence 4 (genes listed for only part of it)
1. D-Glucose 1-phosphate => dTDP-glucose. dTTP + D-Glucose 1-phosphate <=> Diphosphate + dTDP-glucose (R02328, EC 2.7.7.24). Catalysed by glucose-1-phosphate thymidylyltransferase: rfbA (C0V70_01580).
2. dTDP-glucose => dTDP-4-oxo-6-deoxy-D-glucose. dTDP-glucose <=> dTDP-4-oxo-6-deoxy-D-glucose + H2O (R06513, EC 4.2.1.46). Catalysed by dTDP-glucose 4,6-dehydratase: rfbB (C0V70_01575), C0V70_11555.
3. dTDP-4-oxo-6-deoxy-D-glucose => dTDP-4-dehydro-beta-L-rhamnose. Reaction R06514. No gene is listed for this step.
4. dTDP-4-dehydro-beta-L-rhamnose => dTDP-L-rhamnose. Reaction R02777. No gene is listed for this step.

Further reactions
UDP-N-acetyl-alpha-D-glucosamine => UDP-2-acetamido-2,6-dideoxy-beta-L-arabino-hexos-4-ulose. UDP-N-acetyl-alpha-D-glucosamine <=> UDP-2-acetamido-2,6-dideoxy-beta-L-arabino-hexos-4-ulose + H2O (R09697, EC 4.2.1.115). Catalysed by UDP-N-acetylglucosamine 4,6-dehydratase: pseB (C0V70_01600).
UDP-glucose => UDP-glucuronate. UDP-glucose + H2O + 2 NAD+ <=> UDP-glucuronate + 2 NADH + 2 H+ (R00286, EC 1.1.1.22). Catalysed by UDPglucose 6-dehydrogenase: C0V70_02205.
D-Mannose 1-phosphate <=> GDP-mannose. GTP + D-Mannose 1-phosphate <=> Diphosphate + GDP-mannose (R00885, EC 2.7.7.13). Catalysed by mannose-1-phosphate guanylyltransferase: C0V70_06805.
D-Glucose 1-phosphate <=> UDP-glucose. UTP + D-Glucose 1-phosphate <=> Diphosphate + UDP-glucose (R00289, EC 2.7.7.9). Catalysed by UTP--glucose-1-phosphate uridylyltransferase: galU (C0V70_18715).
N-Acetyl-alpha-D-glucosamine 1-phosphate => UDP-N-acetyl-alpha-D-glucosamine. UTP + N-Acetyl-alpha-D-glucosamine 1-phosphate <=> Diphosphate + UDP-N-acetyl-alpha-D-glucosamine (R00416, EC 2.7.7.23). Catalysed by bifunctional UDP-N-acetylglucosamine pyrophosphorylase / glucosamine-1-phosphate N-acetyltransferase: glmU (C0V70_01025).

Name of this pathway: O-Antigen nucleotide sugar biosynthesis - Bacteriovorax stolpii
KEGG pathway bsto00541
Class: Metabolism > Glycan biosynthesis and metabolism

Modules complete in this genome
CMP-KDO biosynthesis, ribulose-5P => CMP-KDO (M00063)
ADP-LDmanHep biosynthesis, sedoheptulose-7P => ADP-LDmanHep (M00064)
